Organism: Desulfurivibrio alkaliphilus AHT 2, genome GCF_000092205.1 (Thermodesulfobacteriota); 6 of 8 orthologous groups of one pathway present.

- PlsC, 1-acyl-sn-glycerol-3-phosphate acyltransferase (COG0204; EC 2.3.1.51): DAAHT2_RS01545 (WP_013162543.1, 241 aa), DAAHT2_RS05770 (WP_013163359.1, 248 aa), DAAHT2_RS10865 (WP_013164327.1, 907 aa)
- CdsA, CDP-diglyceride synthetase (COG0575; EC 2.7.7.41): DAAHT2_RS04975 (WP_013163205.1, 269 aa)
- Cls, Phosphatidylserine/phosphatidylglycerophosphate/cardiolipin synthase (COG1502; EC 2.7.8.8): DAAHT2_RS01205 (WP_013162475.1, 500 aa), DAAHT2_RS03560 (WP_218915040.1, 451 aa), DAAHT2_RS07205 (WP_013163634.1, 339 aa)
- Psd, Phosphatidylserine decarboxylase (COG0688; EC 4.1.1.65): DAAHT2_RS03700 (WP_013162961.1, 214 aa)
- PgsA, Phosphatidylglycerophosphate synthase (COG0558; EC 2.7.8.5): DAAHT2_RS04050 (WP_013163033.1, 191 aa), DAAHT2_RS11275 (WP_013164401.1, 191 aa)
- PgpA, Phosphatidylglycerophosphatase A (COG1267; EC 3.1.3.27): DAAHT2_RS01850 (WP_013162599.1, 155 aa)
Not found in this genome: PlsB (COG2937), PgpB (COG0671)

Pathway or system: Phospholipid biosynthesis.
